AGORA2 Selenomonas bovis 8 14 1: Glutamate metabolism
Organism: Selenomonas bovis 8 14 1
6 reactions and 9 genes.

- D-Glutamate ⇌ L-glutamate in the cytosol. glutamate racemase (EC 5.1.1.3), encoded by T485_RS0107130.
- 4-Aminobutanoate + 2-Oxoglutarate ⇌ L-glutamate + Succinic semialdehyde in the cytosol. 4-aminobutyrate transaminase (EC 2.6.1.19), encoded by T485_RS0110085.
- ATP + L-glutamate + Ammonium → ADP + L-glutamine + H+ + phosphate in the cytosol. Glutamine Synthetase (EC 6.3.1.2), encoded by T485_RS0109595.
- L-glutamine + H2O → L-glutamate + Ammonium in the cytosol. glutaminase (EC 1.4.1.13, 1.4.7.1, 3.5.1.2, 3.5.1.38, 4.3.3.6, 6.3.4.2, 6.3.5.2, 6.3.5.4, 6.3.5.5), encoded by T485_RS0104215.
- L-glutamate + H2O + NADP+ ⇌ 2-Oxoglutarate + H+ + NADPH + Ammonium in the cytosol. glutamate dehydrogenase (NADP) (EC 1.4.1.4), encoded by T485_RS0103240.
- 2 L-glutamate + NADP+ ⇌ 2-Oxoglutarate + L-glutamine + H+ + NADPH in the cytosol. L-Glutamate:NADP+ oxidoreductase (transaminating) (EC 1.4.1.13), encoded by T485_RS0112305 and (T485_RS0102745 or T485_RS0112310 or T485_RS0100180).